# C5-Branched dibasic acid metabolism - Pseudomonas cremoricolorata
KEGG pathway psw00660
Organism: Pseudomonas cremoricolorata (Prokaryotes > Bacteria > other Gammaproteobacteria > Pseudomonas)
Genes are placed on KEGG's reference pathway by orthology. The organism may not use every step.
Class: Metabolism > Carbohydrate metabolism

Isoleucine biosynthesis, pyruvate => 2-oxobutanoate (module M00535, partly present)
1. Pyruvate => (R)-2-Methylmalate. Reaction R07399. No gene is listed for this step.
2. (R)-2-Methylmalate <=> 2-Methylmaleate. (R)-2-Methylmalate <=> 2-Methylmaleate + H2O (R03896, EC 4.2.1.35). Catalysed by 3-isopropylmalate/(R)-2-methylmalate dehydratase large subunit: LK03_20785; 3-isopropylmalate/(R)-2-methylmalate dehydratase small subunit: LK03_20780.
3. 2-Methylmaleate <=> D-erythro-3-Methylmalate. 2-Methylmaleate + H2O <=> D-erythro-3-Methylmalate (R03898, EC 4.2.1.35). Catalysed by 3-isopropylmalate/(R)-2-methylmalate dehydratase large subunit: LK03_20785; 3-isopropylmalate/(R)-2-methylmalate dehydratase small subunit: LK03_20780.
4. D-erythro-3-Methylmalate <=> 2-Oxobutanoate. 2-Oxobutanoate + CO2 + NADH + H+ <=> D-erythro-3-Methylmalate + NAD+ (R00994, EC 1.1.1.85). Catalysed by 3-isopropylmalate dehydrogenase: LK03_20770.

Further reactions
Pyruvate => (S)-2-Acetolactate. (S)-2-Acetolactate + CO2 <=> 2 Pyruvate (R00226, EC 2.2.1.6). Catalysed by acetolactate synthase I/II/III large subunit: LK03_00430, LK03_20530, LK03_02435; acetolactate synthase I/III small subunit: ilvH (LK03_02430).
Itaconate <=> Itaconyl-CoA. ATP + Itaconate + CoA <=> ADP + Orthophosphate + Itaconyl-CoA (R02404, EC 6.2.1.5). Catalysed by succinyl-CoA synthetase alpha subunit: LK03_14090; succinyl-CoA synthetase beta subunit: sucC (LK03_14085).

Compounds on the reference map, across all species
Pyruvate; Acetyl-CoA; L-Glutamate; 2-Oxoglutarate; Acetate; Glyoxylate; Propanoyl-CoA; 2-Oxobutanoate; cis-Aconitate; Itaconate; Itaconyl-CoA; 4-Methylene-L-glutamate; (R)-Acetoin; (3S)-Citramalyl-CoA; 4-Methylene-L-glutamine; Mesaconate; 2-Methylmaleate; trans-Aconitate; (R)-2-Methylmalate; (S)-2-Methylmalate; 2-Hydroxyglutarate; Propanoyl phosphate; L-threo-3-Methylaspartate; (S)-2-Acetolactate; L-erythro-3-Methylmalyl-CoA; 2-Methylfumaryl-CoA; L-threo-3-Methylmalate; Methyloxaloacetate; D-threo-3-Methylmalate; D-erythro-3-Methylmalate; Parapyruvate; 4-Hydroxy-4-methylglutamate; 4-Methylene-2-oxoglutarate; 4-Methyl-L-glutamate; 2-Hydroxyparaconate

Related pathways
Glycolysis / Gluconeogenesis; Citrate cycle (TCA cycle); Alanine, aspartate and glutamate metabolism; Valine, leucine and isoleucine biosynthesis; Pyruvate metabolism; Propanoate metabolism; Nicotinate and nicotinamide metabolism
